# alpha-Linolenic acid metabolism - Kaistella jeonii
KEGG pathway cjg00592
Organism: Kaistella jeonii (Prokaryotes > Bacteria > Bacteroidota > Kaistella)
Genes are placed on KEGG's reference pathway by orthology. The organism may not use every step.
Class: Metabolism > Lipid metabolism

[Reactions]
- 3-Oxo-OPC8-CoA => OPC6-CoA. OPC6-CoA + Acetyl-CoA <=> CoA + 3-Oxo-OPC8-CoA (R07891, EC 2.3.1.16). Catalysed by acetyl-CoA acyltransferase: thlA_1 (NCTC13459_00356).
- 3-Oxo-OPC6-CoA => OPC4-CoA. OPC4-CoA + Acetyl-CoA <=> CoA + 3-Oxo-OPC6-CoA (R07895, EC 2.3.1.16). Catalysed by acetyl-CoA acyltransferase: thlA_1.
- 3-Oxo-OPC4-CoA => (+)-7-Isojasmonic acid CoA. (+)-7-Isojasmonic acid CoA + Acetyl-CoA <=> CoA + 3-Oxo-OPC4-CoA (R07899, EC 2.3.1.16). Catalysed by acetyl-CoA acyltransferase: thlA_1.
